One subsystem of Corynebacterium-Pseudopelargi (paromita98/RECONSTRUCTION-OF-GENOME-SCALE-METABOLIC-MODEL), a genome-scale metabolic model of Corynebacterium pseudopelargi: 15 reactions and 2 genes.

1. ATP:2'-deoxy-5-hydroxymethylcytidine-5'-diphosphate phosphotransferase, EC 2.7.4.6
   ATP + 2'-Deoxy-5-hydroxymethylcytidine-5'-diphosphate <=> ADP + 2'-Deoxy-5-hydroxymethylcytidine-5'-triphosphate  (cytosol)
   Genes: NZ_CP033898_1_560600_561004

2. ATP:UDP phosphotransferase, EC 2.7.4.6
   ATP + UDP <=> ADP + UTP  (cytosol)
   Genes: NZ_CP033898_1_560600_561004

3. ATP:GDP phosphotransferase, EC 2.7.4.6
   ATP + GDP <=> ADP + GTP  (cytosol)
   Genes: NZ_CP033898_1_560600_561004

4. ATP:nucleoside-diphosphate phosphotransferase, EC 2.7.4.6
   ATP + NDP <=> ADP + NTP  (cytosol)
   Genes: NZ_CP033898_1_560600_561004

5. ATP:CDP phosphotransferase, EC 2.7.4.6
   ATP + CDP <=> ADP + CTP  (cytosol)
   Genes: NZ_CP033898_1_560600_561004

6. ATP:IDP phosphotransferase, EC 2.7.4.6
   ATP + IDP <=> ADP + ITP  (cytosol)
   Genes: NZ_CP033898_1_560600_561004

7. ATP:dADP phosphotransferase, EC 2.7.4.6
   ATP + dADP <=> ADP + dATP  (cytosol)
   Genes: NZ_CP033898_1_560600_561004

8. ATP:dGDP phosphotransferase, EC 2.7.4.6
   ATP + dGDP <=> ADP + dGTP  (cytosol)
   Genes: NZ_CP033898_1_560600_561004

9. ATP:dTMP phosphotransferase, EC 2.7.4.12, 2.7.4.13, 2.7.4.9
   H+ + ATP + dTMP <=> ADP + dTDP  (cytosol)

10. ATP:dTDP phosphotransferase, EC 2.7.4.6
   ATP + dTDP <=> ADP + TTP  (cytosol)
   Genes: NZ_CP033898_1_560600_561004

11. ATP:dUMP phosphotransferase, EC 2.7.4.12, 2.7.4.13, 2.7.4.9
   H+ + ATP + dUMP <=> ADP + dUDP  (cytosol)

12. ATP:dUDP phosphotransferase, EC 2.7.4.6
   ATP + dUDP <=> ADP + dUTP  (cytosol)
   Genes: NZ_CP033898_1_560600_561004

13. ATP:dCDP phosphotransferase, EC 2.7.4.6
   ATP + dCDP <=> ADP + dCTP  (cytosol)
   Genes: NZ_CP033898_1_560600_561004

14. ATP:dIDP phosphotransferase, EC 2.7.4.6
   ATP + dIDP <=> ADP + dITP  (cytosol)
   Genes: NZ_CP033898_1_560600_561004

15. ATP:deoxynucleoside-phosphate phosphotransferase, EC 2.7.4.25, 2.7.4.14, 2.7.4.13
   ATP + Deoxynucleoside phosphate <=> ADP + Deoxynucleoside diphosphate  (cytosol)
   Genes: NZ_CP033898_1_1283096_1282449

Genes: NZ_CP033898_1_560600_561004, NZ_CP033898_1_1283096_1282449

Subsystem: pyrimidine deoxyribonucleotide phosphorylation